Pathway: Oxidative phosphorylation - Sylvia atricapilla (blackcap)
KEGG pathway sati00190
Organism: Sylvia atricapilla (blackcap) (Eukaryotes > Animals > Birds > Passeriformes)
The steps and any description are KEGG's general ones. This genome's genes are matched to them by orthology.
Only part of this genome's gene assignments is listed here.
Class: Metabolism > Energy metabolism

Reactions
  Succinate + Quinone => Fumarate + Hydroquinone. Quinone + Succinate <=> Hydroquinone + Fumarate (R02164, EC 1.3.5.1). Catalysed by succinate dehydrogenase (ubiquinone) flavoprotein subunit: SDHA (136366398); succinate dehydrogenase (ubiquinone) iron-sulfur subunit: SDHB (136370818); succinate dehydrogenase (ubiquinone) membrane anchor subunit: SDHD (136371016).
  Ubiquinone + NADH + H+ => Ubiquinol + NAD+. Ubiquinone + NADH + H+ + 4 H+ <=> Ubiquinol + NAD+ + 4 H+ (R11945, EC 7.1.1.2). Catalysed by NADH-ubiquinone oxidoreductase chain 1: ND1 (5846211); NADH-ubiquinone oxidoreductase chain 2: ND2 (5846208); NADH-ubiquinone oxidoreductase chain 3: ND3 (5846213); NADH-ubiquinone oxidoreductase chain 4: ND4 (5846193); NADH-ubiquinone oxidoreductase chain 4L: ND4L (5846184); NADH-ubiquinone oxidoreductase chain 5: ND5 (5846195); NADH-ubiquinone oxidoreductase chain 6: ND6 (5846192); NADH dehydrogenase (ubiquinone) Fe-S protein 1: NDUFS1 (136363435); NADH dehydrogenase (ubiquinone) Fe-S protein 2: NDUFS2 (136375085); NADH dehydrogenase (ubiquinone) Fe-S protein 3: NDUFS3 (136362503); NADH dehydrogenase (ubiquinone) Fe-S protein 7: NDUFS7 (136372049); NADH dehydrogenase (ubiquinone) Fe-S protein 8: NDUFS8 (136362299); NADH dehydrogenase (ubiquinone) flavoprotein 1: NDUFV1 (136362309); NADH dehydrogenase (ubiquinone) flavoprotein 2: NDUFV2 (136367458).
  Ubiquinone + Succinate <=> Ubiquinol + Fumarate (R13223, EC 1.3.5.1). Catalysed by succinate dehydrogenase (ubiquinone) flavoprotein subunit: SDHA; succinate dehydrogenase (ubiquinone) iron-sulfur subunit: SDHB.

Other genes on the map
  UQCRFS1 (136366675): ubiquinol-cytochrome c reductase iron-sulfur subunit [K00411; EC 7.1.1.8]
  CYTB (5846209): ubiquinol-cytochrome c reductase cytochrome b subunit [K00412]
  UQCRC2 (136367839): (RefSeq) cytochrome b-c1 complex subunit 2, mitochondrial [K00415]
  UQCRH (136364829): ubiquinol-cytochrome c reductase subunit 6 [K00416]
  UQCRQ (136367653): ubiquinol-cytochrome c reductase subunit 8 [K00418]
  UQCR10 (136368770): ubiquinol-cytochrome c reductase subunit 9 [K00419]
  UQCR11 (136371967): ubiquinol-cytochrome c reductase subunit 10 [K00420]
  PPA2 (136360532): inorganic pyrophosphatase [K01507; EC 3.6.1.1]
  PPA1 (136364369): inorganic pyrophosphatase [K01507; EC 3.6.1.1]
  ATP4B (136375176): H+/K+-exchanging ATPase subunit beta [K01543; EC 7.2.2.19]
  136371084: non-gastric H+/K+-exchanging ATPase [K01544; EC 7.2.2.19]
  ATP8 (5846204): F-type H+-transporting ATPase subunit 8 [K02125]
  ATP6 (5846215): F-type H+-transporting ATPase subunit a [K02126]
  ATP5PB (136371528): F-type H+-transporting ATPase subunit b [K02127]
  ATP5MC3 (136363486): F-type H+-transporting ATPase subunit c [K02128]
  ATP5MC2 (136372768): F-type H+-transporting ATPase subunit c [K02128]
  ATP5MC1 (136375010): F-type H+-transporting ATPase subunit c [K02128]
  ATP5ME (136373683): F-type H+-transporting ATPase subunit e [K02129]
  ATP5MF (136367938): F-type H+-transporting ATPase subunit f [K02130]
  ATP5PF (136375322): F-type H+-transporting ATPase subunit 6 [K02131]
  136373364: F-type H+-transporting ATPase subunit alpha [K02132]
  ATP5F1A (136374306): F-type H+-transporting ATPase subunit alpha [K02132]
  ATP5F1B (136372749): F-type H+-transporting ATPase subunit beta [K02133; EC 7.1.2.2]
  ATP5F1D (136371798): F-type H+-transporting ATPase subunit delta [K02134]
  ATP5F1E (136368593): F-type H+-transporting ATPase subunit epsilon [K02135]
  ATP5F1C (136361132): F-type H+-transporting ATPase subunit gamma [K02136]
  ATP5PO (136358232): F-type H+-transporting ATPase subunit O [K02137]
  ATP5PD (136369249): F-type H+-transporting ATPase subunit d [K02138]
  ATP5MG (136371020): F-type H+-transporting ATPase subunit g [K02140]
  ATP6V1H (136368671): V-type H+-transporting ATPase subunit H [K02144]
  ATP6V1A (136375495): V-type H+-transporting ATPase subunit A [K02145; EC 7.1.2.2]
  ATP6V0D1 (136366564): V-type H+-transporting ATPase subunit d [K02146]
  ATP6V0D2 (136369857): V-type H+-transporting ATPase subunit d [K02146]
  ATP6V1B1 (136359928): V-type H+-transporting ATPase subunit B [K02147]
  ATP6V1B2 (136372593): V-type H+-transporting ATPase subunit B [K02147]
  ATP6V1C2 (136358782): V-type H+-transporting ATPase subunit C [K02148]
  ATP6V1C1 (136370819): V-type H+-transporting ATPase subunit C [K02148]
  ATP6V1D (136362657): V-type H+-transporting ATPase subunit D [K02149]
  ATP6V1E1 (136361472): V-type H+-transporting ATPase subunit E [K02150]
  ATP6V1F (136361201): V-type H+-transporting ATPase subunit F [K02151]
  ATP6V1G3 (136365195): V-type H+-transporting ATPase subunit G [K02152]
  ATP6V1G1 (136369581): V-type H+-transporting ATPase subunit G [K02152]
  ATP6V0E2 (136364135): V-type H+-transporting ATPase subunit e [K02153]
  ATP6V0E1 (136367612): V-type H+-transporting ATPase subunit e [K02153]
  ATP6V0A4 (136361687): V-type H+-transporting ATPase subunit a [K02154]
  TCIRG1 (136362297): V-type H+-transporting ATPase subunit a [K02154]
  ATP6V0A2 (136369092): V-type H+-transporting ATPase subunit a [K02154]
  ATP6V0A1 (136372083): V-type H+-transporting ATPase subunit a [K02154]
  ATP6V0C (136368050): V-type H+-transporting ATPase 16kDa proteolipid subunit [K02155]
  COX1 (5846197): cytochrome c oxidase subunit 1 [K02256; EC 7.1.1.9]
  COX10 (136369195): heme o synthase [K02257; EC 2.5.1.141]
  COX11 (136369367): cytochrome c oxidase assembly protein subunit 11 [K02258]
  COX15 (136364133): heme a synthase [K02259; EC 1.17.99.9]
  COX17 (136375474): cytochrome c oxidase assembly protein subunit 17 [K02260]
  COX3 (5846185): cytochrome c oxidase subunit 3 [K02262]
  COX4I1 (136366434): cytochrome c oxidase subunit 4 [K02263]
  COX5A (136367206): cytochrome c oxidase subunit 5a [K02264]
  COX5B (136372458): cytochrome c oxidase subunit 5b [K02265]
  COX6A1 (136368861): cytochrome c oxidase subunit 6a [K02266]
  COX6C (136370607): cytochrome c oxidase subunit 6c [K02268]
  COX7A2 (136358889): cytochrome c oxidase subunit 7a [K02270]
  COX7A2L (136359466): cytochrome c oxidase subunit 7a [K02270]
  COX7B (136370489): cytochrome c oxidase subunit 7b [K02271]
  COX7C (136373641): cytochrome c oxidase subunit 7c [K02272]
  ATP6V0B (136364885): V-type H+-transporting ATPase 21kDa proteolipid subunit [K03661]
  ATP6AP1 (136360971): V-type H+-transporting ATPase S1 subunit [K03662]
  NDUFS4 (136374407): NADH dehydrogenase (ubiquinone) Fe-S protein 4 [K03937]
  NDUFS5 (136371365): NADH dehydrogenase (ubiquinone) Fe-S protein 5 [K03938]
  NDUFS6 (136366458): NADH dehydrogenase (ubiquinone) Fe-S protein 6 [K03939]
  NDUFV3 (136358191): NADH dehydrogenase (ubiquinone) flavoprotein 3 [K03944]
  NDUFA1 (136373934): NADH dehydrogenase (ubiquinone) 1 alpha subcomplex subunit 1 [K03945]
  NDUFA2 (136367383): NADH dehydrogenase (ubiquinone) 1 alpha subcomplex subunit 2 [K03946]
  COXFA4 (136360635): NADH dehydrogenase (ubiquinone) 1 alpha subcomplex subunit 4 [K03948]
  COXFA4L2 (136372727): NADH dehydrogenase (ubiquinone) 1 alpha subcomplex subunit 4 [K03948]
  NDUFA5 (136360979): NADH dehydrogenase (ubiquinone) 1 alpha subcomplex subunit 5 [K03949]
  NDUFA6 (136361711): NADH dehydrogenase (ubiquinone) 1 alpha subcomplex subunit 6 [K03950]
  NDUFA7 (136371985): NADH dehydrogenase (ubiquinone) 1 alpha subcomplex subunit 7 [K03951]
  NDUFA8 (136369839): NADH dehydrogenase (ubiquinone) 1 alpha subcomplex subunit 8 [K03952]
  NDUFA9 (136361572): NADH dehydrogenase (ubiquinone) 1 alpha subcomplex subunit 9 [K03953]
  NDUFA10 (136363288): NADH dehydrogenase (ubiquinone) 1 alpha subcomplex subunit 10 [K03954]
  NDUFAB1 (136368026): NADH dehydrogenase (ubiquinone) 1 alpha/beta subcomplex 1, acyl-carrier protein [K03955]
  NDUFA11 (136371797): NADH dehydrogenase (ubiquinone) 1 alpha subcomplex subunit 11 [K03956]
  NDUFB1 (136362933): NADH dehydrogenase (ubiquinone) 1 beta subcomplex subunit 1 [K03957]
  NDUFB2 (136361657): NADH dehydrogenase (ubiquinone) 1 beta subcomplex subunit 2 [K03958]
  NDUFB3 (136363412): NADH dehydrogenase (ubiquinone) 1 beta subcomplex subunit 3 [K03959]
  NDUFB4 (136375483): NADH dehydrogenase (ubiquinone) 1 beta subcomplex subunit 4 [K03960]
  NDUFB5 (136365382): NADH dehydrogenase (ubiquinone) 1 beta subcomplex subunit 5 [K03961]
  NDUFB6 (136368072): NADH dehydrogenase (ubiquinone) 1 beta subcomplex subunit 6 [K03962]
  NDUFB7 (136374998): NADH dehydrogenase (ubiquinone) 1 beta subcomplex subunit 7 [K03963]
  NDUFB8 (136364221): NADH dehydrogenase (ubiquinone) 1 beta subcomplex subunit 8 [K03964]
  NDUFB9 (136371745): NADH dehydrogenase (ubiquinone) 1 beta subcomplex subunit 9 [K03965]
  NDUFB10 (136367983): NADH dehydrogenase (ubiquinone) 1 beta subcomplex subunit 10 [K03966]
  NDUFC1 (136360678): NADH dehydrogenase (ubiquinone) 1 subunit C1 [K03967]
  NDUFC2 (136375629): NADH dehydrogenase (ubiquinone) 1 subunit C2 [K03968]
  CYCS (136361173): cytochrome c [K08738]
  NDUFA12 (136361409): NADH dehydrogenase (ubiquinone) 1 alpha subcomplex subunit 12 [K11352]

Modules complete in this genome
  NADH:ubiquinone oxidoreductase, mitochondria (M00142)
  NADH dehydrogenase (ubiquinone) Fe-S protein/flavoprotein complex, mitochondria (M00143)
  F-type ATPase, eukaryotes (M00158)
  V-type ATPase, eukaryotes (M00160)
